Glycine biosynthesis in Streptococcus salivarius K12

Class: Amino-acid biosynthesis. Proteins placed by automatic annotation (unreviewed entries).

Sub-pathway: glycine from L-serine
Step 1 of 1: glycine hydroxymethyltransferase (EC 2.1.2.1). Genes: glyA (RSSL_01224, J7T7R3)
  (6R)-5,10-methylene-5,6,7,8-tetrahydrofolate + glycine + H2O = (6S)-5,6,7,8-tetrahydrofolate + L-serine [RHEA:15481]
